Organism: Saccharomyces cerevisiae

Inferred computationally, by protein orthology, from the curated human pathway; names of forms and residue numbers follow that pathway's proteins.

Steps:

Reaction 1: AAC1 imports a proton
H+ [mitochondrial intermembrane space] -> H+ [mitochondrial matrix]
Enzyme or catalyst: Homologues of SLC25A6 [mitochondrial inner membrane], proton transmembrane transporter activity
Activated by: LCFA(-) [mitochondrial inner membrane]
Inhibited by: ADP [cytosol]
Where:
  Homologues of SLC25A6 = any of SLC25A6 (AAC1), SLC25A6 (AAC3), SLC25A5 (PET9)
  LCFA(-) = long-chain fatty acid anion
PMID: 37762012, 31341297, 37449547, 34758268
Follows, from another pathway: Electron transfer from ubiquinol to cytochrome c of complex III

Members (sub-pathways included) (4): AAC1, AAC3, CPS1, PET9

These steps make up the pathway: Mitochondrial Uncoupling
Reactome R-SCE-166187; GO: adaptive thermogenesis (GO:1990845)

Parent pathway: Aerobic respiration and respiratory electron transport
Sub-pathways:
- Oleoyl-phe metabolism

PMID: 21068725, 22524567, 16604074, 19076430, 14715917, 34758268, 15886331, 15111103, 15738989, 16005426, 14603310, 27374330, 16098826